One subsystem of 1891094.4 (emmamglass/ProbioticsAndWomensHealth), a genome-scale metabolic model of Pandoraea fibrosis: 8 reactions and 28 genes.
The model file names no subsystems; reactions are grouped by the subsystem or pathway that their identifiers have in BiGG, VMH, KEGG or MetaCyc, so a group may be only a fragment of its pathway.
Gene identifiers with a prefix, such as reh:H16_B0517, appear to be sequence matches in KEGG and can belong to other species.

1. 2-phenyl-1,3-propanediol monocarbamate:NAD+ oxidoreductase, EC 1.1.1.1
   2-Phenyl-1,3-propanediol monocarbamate + NAD <-> 3-Carbamoyl-2-phenylpropionaldehyde + NADH + H+  (cytosol)
   Genes: reh:H16_B0517 or rme:Rmet_4943 or rle:pRL120602 or rpa:RPA2018 or rpc:RPC_2974 or trb:HB776_18375 or pfib:PI93_007475 or reh:H16_B1699

2. 4-hydroxy-5-phenyltetrahydro-1,3-oxazin-2-one:NAD+ oxidoreductase, EC 1.1.1.1
   4-Hydroxy-5-phenyltetrahydro-1,3-oxazin-2-one + NAD -> 5-Phenyl-1,3-oxazinane-2,4-dione + NADH + H+  (cytosol)
   Genes: reh:H16_B0517 or rme:Rmet_4943 or rle:pRL120602 or rpa:RPA2018 or rpc:RPC_2974 or trb:HB776_18375 or pfib:PI93_007475 or reh:H16_B1699

3. alcophosphamide:NAD+ oxidoreductase, EC 1.1.1.1
   Aldophosphamide + NADH + H+ <-> Alcophosphamide + NAD  (cytosol)
   Genes: reh:H16_B0517 or rme:Rmet_4943 or rle:pRL120602 or rpa:RPA2018 or rpc:RPC_2974 or trb:HB776_18375 or pfib:PI93_007475 or reh:H16_B1699

4. 4-Glutathionyl Cyclophosphamide Hydrolase, EC 2.5.1.18
   GSH + Aldophosphamide <-> 4-Glutathionyl cyclophosphamide + H2O  (cytosol)
   Genes: pfib:PI93_000675 or reh:H16_B0522 or pfib:PI93_018345 or cthe:Chro_0852 or pfib:PI93_014765 or rme:Rmet_2501 or pfib:PI93_003660 or hsi:BOX17_13615 or bub:BW23_2331 or pfib:PI93_001640 or pfib:PI93_020890 or samy:DB32_006865 or abs:AZOBR_p1130155 or pfib:PI93_001500 or pfib:PI93_003005 or pfib:PI93_013405 or pfib:PI93_004365 or sjp:SJA_C1-19860

5. Demethylcitalopram:Oxygen Oxidoreductase(Deaminating)(Flavin-Containing), EC 1.4.3.4
   Demethylcitalopram + H2O + O2 -> Methanamine + Citalopram aldehyde + H2O2  (cytosol)
   Genes: pfib:PI93_023850

6. Citalopram:oxygen oxidoreductase(deaminating)(flavin-containing), EC 1.4.3.4
   Citalopram + H2O + O2 <-> (CH3)2NH + H2O2 + Citalopram aldehyde  (cytosol)
   Genes: pfib:PI93_023850

7. Didemethylcitalopram:Oxygen Oxidoreductase(Deaminating)(Flavin-Containing), EC 1.4.3.4
   Didemethylcitalopram + H2O + O2 -> NH3 + H2O2 + Citalopram aldehyde  (cytosol)
   Genes: pfib:PI93_023850

8. tamoxifen,NADPH:oxygen oxidoreductase (N-oxide-forming), EC 1.14.13.8
   Tamoxifen + NADPH + O2 <-> Tamoxifen N-oxide + H2O + NADP  (cytosol)
   Genes: strd:NI25_35640

Subsystem: Drug metabolism - cytochrome P450